Phosphatidylglycerol biosynthesis in Phytophthora ramorum

Class: Phospholipid metabolism. Proteins placed by automatic annotation (unreviewed entries).

Sub-pathway: phosphatidylglycerol from CDP-diacylglycerol
Step 1 of 2: CDP-diacylglycerol--glycerol-3-phosphate 1-phosphatidyltransferase (EC 2.7.8.5). Genes: Phyra75696 (H3GI54)
  a CDP-1,2-diacyl-sn-glycerol + sn-glycerol 3-phosphate = a 1,2-diacyl-sn-glycero-3-phospho-(1'-sn-glycero-3'-phosphate) + CMP + H(+) [RHEA:12593]
